N(7)-methylguanine-tRNA biosynthesis in Anaerocolumna jejuensis DSM 15929

Class: tRNA modification. Proteins placed by automatic annotation (unreviewed entries).

Member: tRNA (guanine(46)-N(7))-methyltransferase (EC 2.1.1.33). Genes: trmB (SAMN02745136_02245, A0A1M6RNS1)
  guanosine(46) in tRNA + S-adenosyl-L-methionine = N(7)-methylguanosine(46) in tRNA + S-adenosyl-L-homocysteine [RHEA:42708]
